Aminoacyl-tRNA synthetases in Terasakiella SH-1

Genome GCF_004564135.1 (Alphaproteobacteria); 22 of 26 orthologous groups present.

- AlaS, Alanyl-tRNA synthetase (COG0013; EC 6.1.1.7): E4K71_RS10575 (WP_135079357.1, 878 aa)
  tRNA(Ala) + L-alanine + ATP = L-alanyl-tRNA(Ala) + AMP + diphosphate
- ArgS, Arginyl-tRNA synthetase (COG0018; EC 6.1.1.19): E4K71_RS07190 (WP_135078131.1, 583 aa)
  tRNA(Arg) + L-arginine + ATP = L-arginyl-tRNA(Arg) + AMP + diphosphate
- AspS, Aspartyl-tRNA synthetase (COG0173; EC 6.1.1.12): E4K71_RS03785 (WP_135076804.1, 607 aa)
  tRNA(Asp) + L-aspartate + ATP = L-aspartyl-tRNA(Asp) + AMP + diphosphate
- CysS, Cysteinyl-tRNA synthetase (COG0215; EC 6.1.1.16): E4K71_RS02115 (WP_135075867.1, 455 aa)
  tRNA(Cys) + L-cysteine + ATP = L-cysteinyl-tRNA(Cys) + AMP + diphosphate
- GatA, Asp-tRNAAsn/Glu-tRNAGln amidotransferase A subunit or related amidase (COG0154; EC 6.3.5.7): E4K71_RS03580 (WP_135076679.1, 492 aa)
  L-glutamyl-tRNA(Gln) + L-glutamine + ATP + H2O = L-glutaminyl-tRNA(Gln) + L-glutamate + ADP + phosphate + H(+)
- GatB, Asp-tRNAAsn/Glu-tRNAGln amidotransferase B subunit (COG0064): E4K71_RS03585 (WP_135076682.1, 485 aa)
- GatC, Asp-tRNAAsn/Glu-tRNAGln amidotransferase C subunit (COG0721): E4K71_RS03575 (WP_135076676.1, 96 aa)
- GlyS, Glycyl-tRNA synthetase beta subunit (COG0751; EC 6.1.1.14): E4K71_RS09675 (WP_135079035.1, 695 aa)
  tRNA(Gly) + glycine + ATP = glycyl-tRNA(Gly) + AMP + diphosphate
- GlyQ, Glycyl-tRNA synthetase alpha subunit (COG0752; EC 6.1.1.14): E4K71_RS09680 (WP_135079037.1, 295 aa)
  tRNA(Gly) + glycine + ATP = glycyl-tRNA(Gly) + AMP + diphosphate
- HisS, Histidyl-tRNA synthetase (COG0124; EC 6.1.1.21): E4K71_RS00065 (WP_135074750.1, 416 aa)
  tRNA(His) + L-histidine + ATP = L-histidyl-tRNA(His) + AMP + diphosphate + H(+)
- IleS, Isoleucyl-tRNA synthetase (COG0060; EC 6.1.1.5): E4K71_RS14780 (WP_135080923.1, 929 aa)
  tRNA(Ile) + L-isoleucine + ATP = L-isoleucyl-tRNA(Ile) + AMP + diphosphate
- LeuS, Leucyl-tRNA synthetase (COG0495; EC 6.1.1.4): E4K71_RS15970 (WP_135081266.1, 855 aa)
  tRNA(Leu) + L-leucine + ATP = L-leucyl-tRNA(Leu) + AMP + diphosphate
- LysS, Lysyl-tRNA synthetase (class I) (COG1384; EC 6.1.1.6): E4K71_RS12205 (WP_135079954.1, 534 aa)
  tRNA(Lys) + L-lysine + ATP = L-lysyl-tRNA(Lys) + AMP + diphosphate
- MetG, Methionyl-tRNA synthetase (COG0143; EC 6.1.1.10): E4K71_RS05825 (WP_135081990.1, 574 aa)
  tRNA(Met) + L-methionine + ATP = L-methionyl-tRNA(Met) + AMP + diphosphate
- PheS, Phenylalanyl-tRNA synthetase alpha subunit (COG0016; EC 6.1.1.20): E4K71_RS01020 (WP_135075271.1, 358 aa)
  tRNA(Phe) + L-phenylalanine + ATP = L-phenylalanyl-tRNA(Phe) + AMP + diphosphate + H(+)
- PheT, Phenylalanyl-tRNA synthetase beta subunit (COG0072; EC 6.1.1.20): E4K71_RS01015 (WP_135075268.1, 803 aa)
  tRNA(Phe) + L-phenylalanine + ATP = L-phenylalanyl-tRNA(Phe) + AMP + diphosphate + H(+)
- ProS, Prolyl-tRNA synthetase (COG0442; EC 6.1.1.15): E4K71_RS06800 (WP_135078000.1, 436 aa)
  tRNA(Pro) + L-proline + ATP = L-prolyl-tRNA(Pro) + AMP + diphosphate
- SerS, Seryl-tRNA synthetase (COG0172; EC 6.1.1.11): E4K71_RS07235 (WP_135078147.1, 424 aa)
  (1) tRNA(Ser) + L-serine + ATP = L-seryl-tRNA(Ser) + AMP + diphosphate + H(+). (2) tRNA(Sec) + L-serine + ATP = L-seryl-tRNA(Sec) + AMP + diphosphate + H(+)
- TrpS, Tryptophanyl-tRNA synthetase (COG0180; EC 6.1.1.2): E4K71_RS17140 (WP_135081661.1, 332 aa)
  tRNA(Trp) + L-tryptophan + ATP = L-tryptophyl-tRNA(Trp) + AMP + diphosphate + H(+)
- TyrS, Tyrosyl-tRNA synthetase (COG0162; EC 6.1.1.1): E4K71_RS08685 (WP_135078671.1, 414 aa)
  tRNA(Tyr) + L-tyrosine + ATP = L-tyrosyl-tRNA(Tyr) + AMP + diphosphate + H(+)
- ThrS, Threonyl-tRNA synthetase (COG0441; EC 6.1.1.3): E4K71_RS14815 (WP_135080934.1, 638 aa)
  tRNA(Thr) + L-threonine + ATP = L-threonyl-tRNA(Thr) + AMP + diphosphate + H(+)
- ValS, Valyl-tRNA synthetase (COG0525; EC 6.1.1.9): E4K71_RS07275 (WP_135078162.1, 878 aa)
  tRNA(Val) + L-valine + ATP = L-valyl-tRNA(Val) + AMP + diphosphate
Not found in this genome: AsnS (COG0017), GRS1 (COG0423), LysU (COG1190), SepRS (COG2024)
